Pantothenate and CoA biosynthesis in Pseudomonas silesiensis
Subsystem of 1853130.6 (emmamglass/ProbioticsAndWomensHealth), a genome-scale metabolic model of Pseudomonas silesiensis. It holds 15 reactions and 26 genes.
The model file names no subsystems; reactions are grouped by the subsystem or pathway that their identifiers have in BiGG, VMH, KEGG or MetaCyc, so a group may be only a fragment of its pathway.
Identifiers like psil:PMA3_19210 are KEGG genes, often of other species, which seem to stand in for this genome's matching genes.

reaction | equation | compartment | EC | gene rule | PMID
rxn33164_c: Acetolactate Synthase | 2 Pyruvate + H+ → ALCTT + CO2 | cytosol | 2.2.1.6 | psil:PMA3_19210 or pfs:PFLU_5219 or psil:PMA3_03575 or psil:PMA3_18855 or psil:PMA3_23515 or rub:GBA63_11955 | -
rxn33637_c: 2,3-Dihydroxy-3-Methylbutanoate:Nadp+ Oxidoreductase (Isomerizing) | NADPH + H+ + ALCTT ⇌ NADP + 2,3-Dihydroxy-isovalerate | cytosol | 1.1.1.86 | psil:PMA3_03585 | -
rxn32553_c: 2,3-Dihydroxy-3-methylbutanoate hydro-lyase | 2,3-Dihydroxy-isovalerate → H2O + 3-Methyl-2-oxobutanoate | cytosol | 4.2.1.9 | psil:PMA3_17090 or psil:PMA3_28635 | -
rxn30578_c: 3-CH3-2-OXOBUTANOATE-OH-CH3-XFER-RXN | H2O + 3-Methyl-2-oxobutanoate + 5-10-Methylenetetrahydrofolate ⇌ 2-Dehydropantoate + Tetrahydrofolate | cytosol | 2.1.2.11 | psil:PMA3_03455 | -
rxn37906_c: (R)-Pantoate:NADP+ 2-oxidoreductase | Pantoate + NADP ⇌ NADPH + H+ + 2-Dehydropantoate | cytosol | 1.1.1.169 | sdz:Asd1617_00381 or psil:PMA3_23305 or psil:PMA3_18395 or gtl:EP073_03675 | -
rxn02128_c: ATP:pantothenate 4'-phosphotransferase | Pantetheine + ATP ⇌ Phosphopantetheine + ADP + H+ | cytosol | 2.7.1.33, 2.7.1.34 | psil:PMA3_27345 | -
rxn02176_c: Dephospho-CoA nucleotidohydrolase | Dephospho-CoA + H2O ⇌ Phosphopantetheine + AMP + 2 H+ | cytosol | 3.6.1.9 | psil:PMA3_05955 | -
rxn32643_c: Pantetheine-Phosphate Adenylyltransferase | ATP + Phosphopantetheine → PPi + Dephospho-CoA | cytosol | 2.7.7.3 | psil:PMA3_28600 | -
rxn33067_c: Dephospho-Coa Kinase | ATP + Dephospho-CoA → ADP + CoA + H+ | cytosol | 2.7.1.24 | psil:PMA3_03390 or asu:Asuc_0609 | -
rxn06022_c: [Acyl-carrier-protein] 4'-pantetheine-phosphohydrolase | H2O + ACP ⇌ apo-ACP + 2 H+ + Phosphopantetheine | cytosol | 3.1.4.14 | psil:PMA3_22880 | -
rxn06023_c: CoA:apo-[acyl-carrier-protein] pantetheinephosphotransferase | CoA + apo-ACP ⇌ Adenosine 3-5-bisphosphate + ACP | cytosol | 2.7.8.-, 2.7.8.7 | ahm:TL08_17625 or psil:PMA3_24510 or acad:UA74_21000 or nci:NCTC10296_00707 | -
rxn12510_c: ATP:pantothenate 4'-phosphotransferase | PAN + ATP ⇌ 4-phosphopantothenate + ADP + H+ | cytosol | 2.7.1.33 | psil:PMA3_27345 | -
rxn09177_c: (R)-4'-Phosphopantothenate:L-Cysteine Ligase | 4-phosphopantothenate + CTP + L-Cysteine → PPi + CMP + 2 H+ + (R)-4'-Phosphopantothenoyl-L-cysteine | cytosol | 6.3.2.5 | psil:PMA3_29480 or thd:BHV28_01030 | -
rxn03047_c: ATP:pantothenate 4'-phosphotransferase | N-Pantothenoylcysteine + ATP ⇌ (R)-4'-Phosphopantothenoyl-L-cysteine + ADP + H+ | cytosol | 2.7.1.33 | psil:PMA3_27345 | -
rxn02341_c: N-[(R)-4'-Phosphopantothenoyl]-L-cysteine carboxy-lyase | (R)-4'-Phosphopantothenoyl-L-cysteine + H+ → CO2 + Phosphopantetheine | cytosol | 4.1.1.36 | psil:PMA3_29480 or thd:BHV28_01030 | -